Pathway: Amino sugar and nucleotide sugar metabolism - Chlorobium phaeobacteroides BS1
KEGG pathway cpb00520
Organism: Chlorobium phaeobacteroides BS1 (Prokaryotes > Bacteria > Chlorobiota > Chlorobium)
Genes are placed on KEGG's reference pathway by orthology. The organism may not use every step.
Class: Metabolism > Glycan biosynthesis and metabolism

[GDP-Man biosynthesis, Fru-6P => GDP-Man (module M01000, complete in this genome)]
Step 1: D-Fructose 6-phosphate <=> D-Mannose 6-phosphate. D-Mannose 6-phosphate <=> D-Fructose 6-phosphate (R00772, EC 5.3.1.8). Catalysed by mannose-1-phosphate guanylyltransferase / mannose-6-phosphate isomerase: Cphamn1_1900.
Step 2: D-Mannose 6-phosphate <=> D-Mannose 1-phosphate (R01818, EC 5.4.2.8). Catalysed by phosphomannomutase: Cphamn1_0420, Cphamn1_1902.
Step 3: D-Mannose 1-phosphate <=> GDP-mannose. GTP + D-Mannose 1-phosphate <=> Diphosphate + GDP-mannose (R00885, EC 2.7.7.13). Catalysed by mannose-1-phosphate guanylyltransferase: Cphamn1_0263; mannose-1-phosphate guanylyltransferase: Cphamn1_2266; mannose-1-phosphate guanylyltransferase / mannose-6-phosphate isomerase: Cphamn1_1900.

[UDP-GlcA/GalA biosynthesis, UDP-Glc => UDP-GlcA => UDP-GalA (module M00999, complete in this genome)]
Step 1: UDP-glucose => UDP-glucuronate. UDP-glucose + H2O + 2 NAD+ <=> UDP-glucuronate + 2 NADH + 2 H+ (R00286, EC 1.1.1.22). Catalysed by UDPglucose 6-dehydrogenase: Cphamn1_1280.
Step 2: UDP-glucuronate <=> UDP-D-galacturonate (R01385, EC 5.1.3.6). Catalysed by UDP-glucuronate 4-epimerase: Cphamn1_0966.

[UDP-MurNAc biosynthesis, Fru-6P => UDP-MurNAc (module M00995, partly present)]
Step 1: D-Fructose 6-phosphate => D-Glucosamine 6-phosphate. L-Glutamine + D-Fructose 6-phosphate <=> L-Glutamate + D-Glucosamine 6-phosphate (R00768, EC 2.6.1.16). Catalysed by glutamine---fructose-6-phosphate transaminase (isomerizing): Cphamn1_0102, Cphamn1_1899.
Step 2: D-Glucosamine 6-phosphate <=> alpha-D-Glucosamine 1-phosphate. Reaction R02060. No gene is listed for this step.
Step 3: alpha-D-Glucosamine 1-phosphate => N-Acetyl-alpha-D-glucosamine 1-phosphate. Reaction R05332. No gene is listed for this step.
Step 4: N-Acetyl-alpha-D-glucosamine 1-phosphate => UDP-N-acetyl-alpha-D-glucosamine. UTP + N-Acetyl-alpha-D-glucosamine 1-phosphate <=> Diphosphate + UDP-N-acetyl-alpha-D-glucosamine (R00416, EC 2.7.7.23). Catalysed by UDP-N-acetylglucosamine pyrophosphorylase: Cphamn1_0411.
Step 5: UDP-N-acetyl-alpha-D-glucosamine => UDP-N-acetyl-3-(1-carboxyvinyl)-D-glucosamine. Phosphoenolpyruvate + UDP-N-acetyl-alpha-D-glucosamine <=> UDP-N-acetyl-3-(1-carboxyvinyl)-D-glucosamine + Orthophosphate (R00660, EC 2.5.1.7). Catalysed by UDP-N-acetylglucosamine 1-carboxyvinyltransferase: Cphamn1_1815.
Step 6: UDP-N-acetyl-3-(1-carboxyvinyl)-D-glucosamine => UDP-N-acetylmuramate. UDP-N-acetylmuramate + NAD+ <=> UDP-N-acetyl-3-(1-carboxyvinyl)-D-glucosamine + NADH + H+ (R03191, EC 1.3.1.98). Catalysed by UDP-N-acetylmuramate dehydrogenase: Cphamn1_2422, Cphamn1_2520. Alternatively: UDP-N-acetylmuramate + NADP+ <=> UDP-N-acetyl-3-(1-carboxyvinyl)-D-glucosamine + NADPH + H+ (R03192, EC 1.3.1.98). Catalysed by UDP-N-acetylmuramate dehydrogenase: Cphamn1_2422, Cphamn1_2520.

[UDP-Glc biosynthesis, Glc => UDP-Glc (module M00549, partly present)]
Step 1: alpha-D-Glucose => alpha-D-Glucose 6-phosphate. ATP + alpha-D-Glucose <=> ADP + alpha-D-Glucose 6-phosphate (R01786, EC 2.7.1.2). Catalysed by glucokinase: Cphamn1_2241.
Step 2: alpha-D-Glucose 6-phosphate <=> D-Glucose 1-phosphate. D-Glucose 1-phosphate <=> alpha-D-Glucose 6-phosphate (R00959, EC 5.4.2.2). Catalysed by phosphoglucomutase: Cphamn1_1187.
Step 3: D-Glucose 1-phosphate <=> UDP-glucose. Reaction R00289. No gene is listed for this step.

[Further reactions]
  N-Acetylmuramate => N-Acetylmuramic acid alpha-1-phosphate. N-Acetylmuramate + ATP <=> N-Acetylmuramic acid alpha-1-phosphate + ADP (R11024, EC 2.7.1.221). Catalysed by N-acetylmuramate 1-kinase: Cphamn1_0264.
  UDP-glucose <=> UDP-alpha-D-galactose (R00291, EC 5.1.3.2). Catalysed by UDP-glucose 4-epimerase: Cphamn1_2145, Cphamn1_2509.
  N-Acetyl-D-glucosamine => N-Acetyl-alpha-D-glucosamine 1-phosphate. N-Acetyl-D-glucosamine + ATP <=> N-Acetyl-alpha-D-glucosamine 1-phosphate + ADP (R08968, EC 2.7.1.162, 2.7.1.-). Catalysed by N-acetylmuramate 1-kinase: Cphamn1_0264.
  Chitobiose => N-Acetyl-D-glucosamine. Chitobiose + H2O <=> 2 N-Acetyl-D-glucosamine (R00022, EC 3.2.1.52). Catalysed by beta-N-acetylhexosaminidase: Cphamn1_0174, Cphamn1_2440.
  alpha-D-Glucose 6-phosphate <=> beta-D-Fructose 6-phosphate (R02740, EC 5.3.1.9). Catalysed by glucose-6-phosphate isomerase: Cphamn1_1140.
  alpha-D-Glucose 6-phosphate <=> D-Fructose 6-phosphate (R13199, EC 5.3.1.9). Catalysed by glucose-6-phosphate isomerase: Cphamn1_1140.
  D-Glucose 1-phosphate => dTDP-glucose. dTTP + D-Glucose 1-phosphate <=> Diphosphate + dTDP-glucose (R02328, EC 2.7.7.24). Catalysed by glucose-1-phosphate thymidylyltransferase: Cphamn1_1639, Cphamn1_1894, Cphamn1_1914, Cphamn1_1919.
  D-Fructose => D-Fructose 6-phosphate. ATP + D-Fructose <=> ADP + D-Fructose 6-phosphate (R00760, EC 2.7.1.4). Catalysed by fructokinase: Cphamn1_2559.

[Modules complete in this genome]
  UDP-GlcA/GalA biosynthesis, UDP-Glc => UDP-GlcA => UDP-GalA (M00999)
  GDP-Man biosynthesis, Fru-6P => GDP-Man (M01000)
